EMBL GEMs Dermatophilus congolensis DSM 44180 NBRC 105199: Tyrosine metabolism
Organism: Dermatophilus congolensis DSM 44180 NBRC 105199
4 reactions and 2 genes.
The model file names no subsystems; reactions are grouped by the subsystem or pathway that their identifiers have in BiGG, VMH, KEGG or MetaCyc, so a group may be only a fragment of its pathway.

1. 4 carboxy 2 hydroxymuconate 6 semialdehyde dehydrogenase, EC 1.2.1.60
   H2O + NAD+ + 2-Hydroxy-5-carboxymethylmuconate-Semialdehyde => 2 H+ + NADH + 5-Carboxymethyl-2-hydroxymuconate  (cytosol)

2. 5 carboxymethyl 2 hydroxymuconate delta isomerase, EC 5.3.3.10
   5-Carboxymethyl-2-hydroxymuconate => 5-Carboxy-2-oxohept-3-enedioate  (cytosol)

3. 2-hydroxyhepta-2,4-diene-1,7-dioate isomerase
   2-Hydroxyhepta-2-4-dienedioate <=> 2-Oxohept-3-ene-1,7-dioate  (cytosol)
   Genes: CKV89_RS04930 [WP_028327045_1]

4. 2-oxo-hept-3-ene-1,7-dioate hydratase, EC 4.2.1.-
   H2O + 2-Oxohept-3-ene-1,7-dioate => 2,4-Dihydroxyhept-2-enedioate  (cytosol)
   Genes: hpaH [WP_028327767_1]

Genes: CKV89_RS04930, hpaH